Polycomb repressive complex - Phaseolus vulgaris (common bean)
KEGG pathway pvu03083
Organism: Phaseolus vulgaris (common bean) (Eukaryotes > Plants > Eudicots > Pea family)
Genes are placed on KEGG's reference pathway by orthology. The organism may not use every step.
Class: Genetic Information Processing > Chromosome

Genes:
* 137830202: histone-lysine N-methyltransferase EZA1-like isoform X1 [K11430; EC 2.1.1.356]
* 137829661: polycomb group protein FIE1-like isoform X1 [K11462]
* 137835318: polycomb group protein FIE1-like isoform X1 [K11462]
* 137809935: polycomb group protein VERNALIZATION 2-like isoform X1 [K11463]
* 137829247: polycomb group protein EMBRYONIC FLOWER 2-like [K11463]
* EMF2 (137830453): polycomb group protein EMBRYONIC FLOWER 2 isoform X1 [K11463]
* MSI1 (137811714): WD-40 repeat-containing protein MSI1 [K10752]
* 137822638: WD-40 repeat-containing protein MSI4-like [K10752]
* 137831082: WD-40 repeat-containing protein MSI2-like [K10752]
* 137835857: WD-40 repeat-containing protein MSI4-like [K10752]
* 137814597: probable UDP-N-acetylglucosamine--peptide N-acetylglucosaminyltransferase SPINDLY isoform X1 [K09667; EC 2.4.1.255]
* SEC (137816875): probable UDP-N-acetylglucosamine--peptide N-acetylglucosaminyltransferase SEC [K09667; EC 2.4.1.255]
* 137828939: probable UDP-N-acetylglucosamine--peptide N-acetylglucosaminyltransferase SPINDLY [K09667; EC 2.4.1.255]
* 137812063: putative E3 ubiquitin-protein ligase RING1b [K10695; EC 2.3.2.27]
* 137824034: putative E3 ubiquitin-protein ligase RING1a isoform X1 [K10695; EC 2.3.2.27]
* 137825749: putative E3 ubiquitin-protein ligase RING1a [K10695; EC 2.3.2.27]
* RING1A (137835448): putative E3 ubiquitin-protein ligase RING1a isoform X1 [K10695; EC 2.3.2.27]
* 137808557: ubiquitin-conjugating enzyme E2-17 kDa-like [K06689; EC 2.3.2.23]
* 137820537: ubiquitin-conjugating enzyme E2 10 [K06689; EC 2.3.2.23]
* 137825819: ubiquitin-conjugating enzyme E2 10 [K06689; EC 2.3.2.23]
* 137827186: ubiquitin-conjugating enzyme E2 28 [K06689; EC 2.3.2.23]
* 137830474: ubiquitin-conjugating enzyme E2-17 kDa-like [K06689; EC 2.3.2.23]
* 137831877: ubiquitin-conjugating enzyme E2-17 kDa-like [K06689; EC 2.3.2.23]
* 137833281: ubiquitin-conjugating enzyme E2 28-like [K06689; EC 2.3.2.23]
* UBP2 (137815319): ubiquitin carboxyl-terminal hydrolase 2 isoform X1 [K11844; EC 3.4.19.12]
* 137808493: SKP1-like protein 1A [K03094]
* 137810939: SKP1-like protein 1B [K03094]
* 137821737: SKP1-like protein 14 [K03094]
* 137829192: SKP1-like protein 14 [K03094]
* 137829195: SKP1-like protein 7 [K03094]
* 137827040: ubiquitin C-terminal hydrolase 13-like [K11838; EC 3.4.19.12]
* 137828466: ubiquitin C-terminal hydrolase 13-like [K11838; EC 3.4.19.12]
* 137830399: ubiquitin C-terminal hydrolase 13-like isoform X1 [K11838; EC 3.4.19.12]
* 137830920: ubiquitin C-terminal hydrolase 13-like isoform X1 [K11838; EC 3.4.19.12]
* 137808136: putative casein kinase II subunit beta-4 isoform X1 [K03115]
* 137808138: putative casein kinase II subunit beta-4 [K03115]
* 137809955: casein kinase II subunit beta-1-like [K03115]
* ATAN11 (137813734): WD repeat-containing protein LWD1 [K11805]
* 137814596: WD repeat-containing protein LWD2-like [K11805]
* TTG1 (137821592): protein TRANSPARENT TESTA GLABRA 1 [K11805]
* 137827272: uncharacterized protein [K14827]
* 137808828: histone acetyltransferase HAC12-like [K04498; EC 2.3.1.48]
* 137819604: histone acetyltransferase HAC1-like isoform X1 [K04498; EC 2.3.1.48]
* 137835280: histone acetyltransferase HAC1-like isoform X1 [K04498; EC 2.3.1.48]
* DPB (137810322): transcription factor-like protein DPB isoform X1 [K04683]
* 137822568: transcription factor-like protein DPB [K04683]
* WDR5A (137806897): COMPASS-like H3K4 histone methylase component WDR5A [K14963]
* WDR5B (137829721): COMPASS-like H3K4 histone methylase component WDR5B [K14963]
* 137807909: histone deacetylase 6 [K06067; EC 3.5.1.98]
* 137810465: histone deacetylase 19-like [K06067; EC 3.5.1.98]
* 137820567: histone deacetylase 6-like isoform X1 [K06067; EC 3.5.1.98]
* 137821270: histone deacetylase 19 isoform X1 [K06067; EC 3.5.1.98]
* 137824060: histone deacetylase 9 [K06067; EC 3.5.1.98]
* 137832595: histone deacetylase 9-like isoform X1 [K06067; EC 3.5.1.98]
